Organism: Hyaloperonospora arabidopsidis Emoy2. Proteins placed by automatic annotation (unreviewed entries).

Sub-pathway: L-serine from 3-phospho-D-glycerate
Step 1 of 3: phosphoglycerate dehydrogenase (EC 1.1.1.95). Genes: HpaG803508 (M4BB46)
  (2R)-3-phosphoglycerate + NAD(+) = 3-phosphooxypyruvate + NADH + H(+) [RHEA:12641]
Step 1 of 3: phosphoglycerate dehydrogenase (EC 1.1.1.95); 2-oxoglutarate reductase (EC 1.1.1.399). Genes: HpaG807178 (M4BL93)
  (2R)-3-phosphoglycerate + NAD(+) = 3-phosphooxypyruvate + NADH + H(+) [RHEA:12641]
  (R)-2-hydroxyglutarate + NAD(+) = 2-oxoglutarate + NADH + H(+) [RHEA:49612]

Not placed at a step:
Other members. Genes: HpaG814037 (M4C4L9)

Pathway: L-serine biosynthesis (amino-acid biosynthesis) in Hyaloperonospora arabidopsidis Emoy2.
